Organism: Lupinus albus
Source: MapMan bin assignment (PLAZA 5.0)

Lysine decarboxylase (1):
Lalb_Chr19g0138471

MapMan bin: Polyamine metabolism > cadaverine biosynthesis
Identifier: 8.3
Parent bin: Polyamine metabolism
Child terms with annotated genes: Polyamine metabolism > cadaverine biosynthesis > lysine decarboxylase (1)
